One subsystem of EMBL GEMs Chlamydia trachomatis D UW 3 CX, a genome-scale metabolic model of Chlamydia trachomatis D UW 3 CX: 6 reactions and 1 gene.
The model file names no subsystems; reactions are grouped by the subsystem or pathway that their identifiers have in BiGG, VMH, KEGG or MetaCyc, so a group may be only a fragment of its pathway.

- Dodecanoate (n-C12:0) [extracellular space] -> Dodecanoate (n-C12:0) [periplasm]. Fatty acid (dodecanoate) transport via facilitated irreversible diffusion (extracellular to periplasm), no gene assigned.
- Guanine [extracellular space] <-> Guanine [periplasm]. Guanine transport via diffusion (extracellular to periplasm), encoded by NP_220116.1.
- KDO(2)-lipid IV(A) [periplasm] -> KDO(2)-lipid IV(A) [extracellular space]. KDO(2)-lipid IV A transport via vector (periplasm to extracellular), no gene assigned.
- Oxalate [extracellular space] <-> Oxalate [periplasm]. Oxalate:Formate antiporter (extracellular to periplasm), encoded by NP_220116.1.
- Protoheme [periplasm] -> Protoheme [extracellular space]. Protoheme transport irreversible out via diffusion (periplasm to extracellular), no gene assigned.
- Toluene [extracellular space] <-> Toluene [periplasm]. Toluene  outer membrane porin transport, encoded by NP_220116.1.

Subsystem: Transport, Outer Membrane